Pathway: Fluid shear stress and atherosclerosis - Macaca nemestrina (pig-tailed macaque)
KEGG pathway mni05418
Organism: Macaca nemestrina (pig-tailed macaque) (Eukaryotes > Animals > Mammals > Primates)
The steps and any description are KEGG's general ones. This genome's genes are matched to them by orthology.
Class: Human Diseases > Cardiovascular disease

Interactions and regulation (reference wiring, genes placed by orthology):
- Key: -> activation, -| inhibition, => induced expression, =| repressed expression, --- binding, -+- dissociation, ..> indirect effect, -/- lost interaction, ... state change.
- Tetrahydrobiopterin is linked to NOS3 (relation type not given)
- NOS3 -> Nitric oxide
- Heparan sulfate/Chondroitin sulfate/Hyaluronate --- GPC1/SDC1/SDC4
- GPC1/SDC1/SDC4 -> the complex of NOS3 + CAV1/CAV2/CAV3 + CALM2 group (CALM2, CALM1, CALM3, CALML4, CALML3, CALML5, CALML6, 105483519 [CALM], 105492388 [CALM]) + HSP90AA1 group (HSP90AA1, HSP90AB1, HSP90B1, 105466741 [HSP90A]) (indirect effect)
- Calcium cation -> NOS3 (indirect effect)
- KEAP1 -+- NFE2L2
- NFE2L2 => HMOX1; GSTO2 group (GSTO2, GSTO1, GSTM3, GSTM5, GSTM4, GSTM2, MGST1, GSTA4, MGST3, MGST2, GSTT2B, GSTP1, 105490853 [GST], 105490855 [GST], 105490856 [GST], 105490857 [GST], 105490936 [GST], 105497402 [GST], 105497405 [GST], 105497406 [GST]); NQO1; SQSTM1; TXN2/105467185 [TXN]; NOS3; NPPC; ASS1; THBD; PLAT
- PECAM1 -> PIK3CB group (PIK3CB, PIK3CD, PIK3CA, PIK3R1, PIK3R2, PIK3R3) (indirect effect)
- PIK3CB group -> AKT3/AKT1/AKT2; ITGA2B/ITGAV/ITGB3 (indirect effect)
- AKT3/AKT1/AKT2 -> NOS3 (phosphorylation)
- ITGA2B/ITGAV/ITGB3 -> SRC
- SRC -> PTK2 (phosphorylation)
- PTK2 -> AKT3/AKT1/AKT2 (indirect effect)
- PTK2 -> ARHGEF2
- ARHGEF2 -> RHOA
- RHOA -> ACTG1/ACTB/105474784 [ACTB_G1]
- the complex of CDH5 + KDR + CTNNB1 -> PRKAA1/PRKAA2; PIK3CB group (indirect effect)
- MAP2K5 -> MAPK7 (phosphorylation)
- MAPK7 -> NFE2L2 (phosphorylation)
- MEF2A/MEF2C => KLF2
- KLF2 => HMOX1; GSTO2 group; NQO1; SQSTM1; TXN2/105467185 [TXN]; NOS3; NPPC; ASS1; THBD; PLAT
- KLF2 --- NFKB1/RELA
- NFKB1/RELA => MMP2/MMP9; CTSL group (CTSL, 105472818 [CTSL], 105486719 [CTSL], 105498781 [CTSL]); CCL2; VCAM1; ICAM1; SELE; TNF; IL1A/IL1B; IFNG; PDGFA/PDGFB; EDN1; VEGFA
- NFE2L2 -> DUSP1 (indirect effect)
- DUSP1 -| MAPK10/MAPK9/MAPK8; MAPK14 group (MAPK14, MAPK13, MAPK11, MAPK12) (phosphorylation)
- MAPK14 group -> FOS/JUN (phosphorylation)
- FOS/JUN => MMP2/MMP9; CTSL group; CCL2; VCAM1; ICAM1; SELE; TNF; IL1A/IL1B; IFNG; PDGFA/PDGFB; EDN1; VEGFA
- MAPK10/MAPK9/MAPK8 -> FOS/JUN (phosphorylation)
- the complex of CDH5 + PECAM1 + KDR -> ITGAV/ITGB3 (indirect effect)
- ITGAV/ITGB3 -> NFKB1/RELA (indirect effect)
- TNFRSF1A -> MAP3K7; MAP3K5 (indirect effect)
- MAP3K7 -> CHUK/IKBKB/105471007 [IKBKG] (phosphorylation)
- CHUK/IKBKB/105471007 [IKBKG] -> NFKB1/RELA (indirect effect)
- MAP3K5 -> MAP2K4/MAP2K7; MAP2K4/MAP2K6 (phosphorylation)
- MAP2K4/MAP2K6 -> MAPK14 group (phosphorylation)
- MAP2K4/MAP2K7 -> MAPK10/MAPK9/MAPK8 (phosphorylation)
- IL1R1/IL1R2 -> MAP3K7; MAP3K5 (indirect effect)
- TP53 --- SUMO1 group (SUMO1, SUMO2, SUMO3, 112423183 [SUMO])
- BMP4 -> BMPR2 group (BMPR2, ACVR2A, ACVR2B, ACVR1, BMPR1A, BMPR1B)
- BMPR2 group -> the complex of NOX1 + CYBA + NCF1 + NCF2 + RAC1/RAC2/RAC3 (indirect effect)
- the complex of NOX1 + CYBA + NCF1 + NCF2 + RAC1/RAC2/RAC3 -> Superoxide (indirect effect)
- Peroxynitrite -> PRKCZ (indirect effect)
- PRKCZ -| MAPK7 (phosphorylation)
- PRKCZ --- PIAS4
- the complex of PIAS4 + PRKCZ -> the complex of TP53 + SUMO1 group
- TP53 -| BCL2 (indirect effect)

Genes:
- NQO1 (105491348): NAD(P)H dehydrogenase [quinone] 1 [K00355; EC 1.6.5.2]
- HMOX1 (105493975): heme oxygenase 1 [K00510; EC 1.14.14.18]
- GSTO2 (105478308): glutathione S-transferase omega-2 isoform X1 [K00799; EC 2.5.1.18]
- GSTO1 (105478309): glutathione S-transferase omega-1 isoform X1 [K00799; EC 2.5.1.18]
- GSTM3 (105479264): glutathione S-transferase Mu 3 isoform X1 [K00799; EC 2.5.1.18]
- GSTM5 (105479265): glutathione S-transferase Mu 5 [K00799; EC 2.5.1.18]
- GSTM4 (105479266): glutathione S-transferase Mu 4 isoform X1 [K00799; EC 2.5.1.18]
- GSTM2 (105479268): glutathione S-transferase Mu 2 isoform X1 [K00799; EC 2.5.1.18]
- MGST1 (105481596): microsomal glutathione S-transferase 1 isoform X1 [K00799; EC 2.5.1.18]
- GSTA4 (105490851): glutathione S-transferase A4 [K00799; EC 2.5.1.18]
- 105490853: glutathione S-transferase A5 isoform X1 [K00799; EC 2.5.1.18]
- 105490855: glutathione S-transferase A3 [K00799; EC 2.5.1.18]
- 105490856: glutathione S-transferase A1-like [K00799; EC 2.5.1.18]
- 105490857: glutathione S-transferase A1 [K00799; EC 2.5.1.18]
- 105490936: glutathione S-transferase A1-like [K00799; EC 2.5.1.18]
- MGST3 (105492962): microsomal glutathione S-transferase 3 [K00799; EC 2.5.1.18]
- MGST2 (105493275): microsomal glutathione S-transferase 2 isoform X1 [K00799; EC 2.5.1.18]
- 105497402: glutathione S-transferase theta-4 [K00799; EC 2.5.1.18]
- GSTT2B (105497404): glutathione S-transferase theta-2B [K00799; EC 2.5.1.18]
- 105497405: glutathione S-transferase theta-1 isoform X1 [K00799; EC 2.5.1.18]
- 105497406: glutathione S-transferase theta-4-like isoform X1 [K00799; EC 2.5.1.18]
- PIK3CB (105469947): phosphatidylinositol 4,5-bisphosphate 3-kinase catalytic subunit beta isoform isoform X1 [K00922; EC 2.7.1.153]
- PIK3CD (105478978): phosphatidylinositol 4,5-bisphosphate 3-kinase catalytic subunit delta isoform isoform X1 [K00922; EC 2.7.1.153]
- PIK3CA (105489973): phosphatidylinositol 4,5-bisphosphate 3-kinase catalytic subunit alpha isoform [K00922; EC 2.7.1.153]
- PLAT (105476530): tissue-type plasminogen activator [K01343; EC 3.4.21.68]
- 105472818: cathepsin L1 isoform X1 [K01365; EC 3.4.22.15]
- 105486719: LOW QUALITY PROTEIN: cathepsin L1-like [K01365; EC 3.4.22.15]
- CTSL (105498780): cathepsin L1 [K01365; EC 3.4.22.15]
- 105498781: LOW QUALITY PROTEIN: putative inactive cathepsin L-like protein CTSL3P [K01365; EC 3.4.22.15]
- MMP2 (105494081): 72 kDa type IV collagenase isoform X1 [K01398; EC 3.4.24.24]
- MMP9 (105496466): LOW QUALITY PROTEIN: matrix metalloproteinase-9 [K01403; EC 3.4.24.35]
- ASS1 (105464032): argininosuccinate synthase [K01940; EC 6.3.4.5]
- CTNNB1 (105480261): catenin beta-1 isoform X1 [K02105]
- BCL2 (105477002): apoptosis regulator Bcl-2 [K02161]
- CALM2 (105464979): calmodulin-2 [K02183]
- CALM1 (105467562): calmodulin-1 isoform X1 [K02183]
- CALM3 (105478585): calmodulin-3 isoform X1 [K02183]
- 105483519: calmodulin-like [K02183]
- CALML4 (105488029): LOW QUALITY PROTEIN: calmodulin-like protein 4 [K02183]
- 105492388: calmodulin-like [K02183]
- CALML3 (105494378): calmodulin-like protein 3 [K02183]
- CALML5 (105494380): calmodulin-like protein 5 [K02183]
- CALML6 (105496718): calmodulin-like protein 6 isoform X1 [K02183]
- NFKB1 (105486337): nuclear factor NF-kappa-B p105 subunit isoform X3 [K02580]
- PIK3R1 (105475205): phosphatidylinositol 3-kinase regulatory subunit alpha isoform X1 [K02649]
- PIK3R2 (105488082): LOW QUALITY PROTEIN: phosphatidylinositol 3-kinase regulatory subunit beta [K02649]
- PIK3R3 (105494953): LOW QUALITY PROTEIN: phosphatidylinositol 3-kinase regulatory subunit gamma [K02649]
- TNF (105497642): tumor necrosis factor isoform X2 [K03156]
- TNFRSF1A (105484176): tumor necrosis factor receptor superfamily member 1A [K03158]
- TXN2 (105464553): thioredoxin, mitochondrial [K03671]
- 105467185: thioredoxin [K03671]
- THBD (105486771): thrombomodulin [K03907]
- 105466741: LOW QUALITY PROTEIN: heat shock protein HSP 90-alpha-like [K04079]
- HSP90AA1 (105467389): heat shock protein HSP 90-alpha [K04079]
- HSP90AB1 (105489542): heat shock protein HSP 90-beta [K04079]
- PDGFA (105483431): platelet-derived growth factor subunit A isoform X2 [K04359]
- FOS (105495778): proto-oncogene c-Fos [K04379]
- IL1A (105471785): interleukin-1 alpha [K04383]
- IL1R1 (105490126): interleukin 1 receptor type I [K04386]
- IL1R2 (105490122): interleukin 1 receptor type II [K04387]
- RAC1 (105497946): ras-related C3 botulinum toxin substrate 1 isoform X1 [K04392]
- MAP3K5 (105465677): mitogen-activated protein kinase kinase kinase 5 isoform X1 [K04426; EC 2.7.11.25]
- MAP3K7 (105496641): mitogen-activated protein kinase kinase kinase 7 isoform X1 [K04427; EC 2.7.11.25]
- MAP2K4 (105473552): dual specificity mitogen-activated protein kinase kinase 4 isoform X1 [K04430; EC 2.7.12.2]
- MAP2K7 (105481345): LOW QUALITY PROTEIN: dual specificity mitogen-activated protein kinase kinase 7 [K04431; EC 2.7.12.2]
- MAP2K6 (105469063): dual specificity mitogen-activated protein kinase kinase 6 isoform X1 [K04433; EC 2.7.12.2]
- MAPK10 (105479668): mitogen-activated protein kinase 10 isoform X1 [K04440; EC 2.7.11.24]
- MAPK9 (105484084): mitogen-activated protein kinase 9 [K04440; EC 2.7.11.24]
- MAPK8 (105486663): mitogen-activated protein kinase 8 isoform X1 [K04440; EC 2.7.11.24]
- MAPK14 (105474512): mitogen-activated protein kinase 14 isoform X1 [K04441; EC 2.7.11.24]
- MAPK13 (105474514): mitogen-activated protein kinase 13 isoform X1 [K04441; EC 2.7.11.24]
- MAPK11 (105489757): mitogen-activated protein kinase 11 [K04441; EC 2.7.11.24]
- MAPK12 (105489758): mitogen-activated protein kinase 12 isoform X1 [K04441; EC 2.7.11.24]
- JUN (105495146): transcription factor AP-1 [K04448]
- TP53 (105473688): cellular tumor antigen p53 [K04451]
- MEF2C (105491929): myocyte-specific enhancer factor 2C isoform X1 [K04454]
- AKT3 (105474669): RAC-gamma serine/threonine-protein kinase isoform X1 [K04456; EC 2.7.11.1]
- AKT1 (105489842): RAC-alpha serine/threonine-protein kinase [K04456; EC 2.7.11.1]
- AKT2 (105495343): RAC-beta serine/threonine-protein kinase isoform X1 [K04456; EC 2.7.11.1]
- MAP2K5 (105488046): dual specificity mitogen-activated protein kinase kinase 5 isoform X1 [K04463; EC 2.7.12.2]
- MAPK7 (105493340): mitogen-activated protein kinase 7 isoform X1 [K04464; EC 2.7.11.24]
- CHUK (105478402): inhibitor of nuclear factor kappa-B kinase subunit alpha isoform X1 [K04467; EC 2.7.11.10]
- RHOA (105480439): transforming protein RhoA [K04513]
- IL1B (105471787): interleukin-1 beta [K04519]
- BMP4 (105481800): bone morphogenetic protein 4 isoform X1 [K04662]
- ACVR2A (105492701): activin receptor type-2A isoform X1 [K04670; EC 2.7.11.30]
- BMPR2 (105468076): bone morphogenetic protein receptor type-2 isoform X1 [K04671; EC 2.7.11.30]
- BMPR1A (105495979): bone morphogenetic protein receptor type-1A [K04673; EC 2.7.11.30]
- ACVR1 (105493210): activin receptor type-1 [K04675; EC 2.7.11.30]
- IFNG (105473416): interferon gamma isoform X1 [K04687]
- RELA (105469585): transcription factor p65 isoform X1 [K04735]
- TRPV4 (105493440): transient receptor potential cation channel subfamily V member 4 isoform X2 [K04973]
- KDR (105463529): vascular endothelial growth factor receptor 2 isoform X1 [K05098; EC 2.7.10.1]
- VEGFA (105489557): vascular endothelial growth factor A isoform X1 [K05448]
- NFE2L2 (105483176): nuclear factor erythroid 2-related factor 2 isoform X1 [K05638]
- ACTG1 (105469296): actin, cytoplasmic 2 [K05692]
- 105474784: LOW QUALITY PROTEIN: actin-like [K05692]
- ACTB (105497365): actin, cytoplasmic 1 [K05692]
- SRC (105496309): proto-oncogene tyrosine-protein kinase Src isoform X1 [K05704; EC 2.7.10.2]
- PTK2 (105488506): focal adhesion kinase 1 [K05725; EC 2.7.10.2]
- SDC1 (105479875): syndecan 1 [K06257]
- CAV1 (105475632): caveolin-1 isoform X1 [K06278]
- PECAM1 (105468997): platelet endothelial cell adhesion molecule isoform X1 [K06471]
- ITGA2B (105469039): integrin alpha-IIb [K06476]
- ITGAV (105468297): LOW QUALITY PROTEIN: integrin alpha-V [K06487]
- ICAM1 (105476548): intercellular adhesion molecule 1 [K06490]
- ITGB3 (105483061): integrin beta-3 [K06493]
- SELE (105493033): selectin, endothelial cell [K06494]
- VCAM1 (105485470): vascular cell adhesion molecule 1 [K06527]
- CDH5 (105491471): cadherin 5, type 2, VE-cadherin [K06533]
- PRKAA1 (105487437): 5'-AMP-activated protein kinase catalytic subunit alpha-1 isoform X1 [K07198; EC 2.7.11.31]
- PRKAA2 (105495129): 5'-AMP-activated protein kinase catalytic subunit alpha-2 [K07198; EC 2.7.11.31]
- IKBKB (105476527): inhibitor of nuclear factor kappa-B kinase subunit beta isoform X1 [K07209; EC 2.7.11.10]
- 105471007: LOW QUALITY PROTEIN: NF-kappa-B essential modulator-like [K07210]
- RAC2 (105464493): ras-related C3 botulinum toxin substrate 2 [K07860]
- RAC3 (105469394): ras-related C3 botulinum toxin substrate 3 [K07861]
- NOX1 (105499300): NADPH oxidase 1 [K08008]
- CYBA (105488833): cytochrome b-245, alpha polypeptide [K08009]
- NCF2 (105484568): neutrophil cytosol factor 2 [K08010]
- NCF1 (105466359): neutrophil cytosol factor 1 [K08011]
- GPC1 (105473789): glypican 1 [K08107]
- MEF2A (105479408): myocyte-specific enhancer factor 2A isoform X1 [K09260]
- HSP90B1 (105497727): endoplasmin [K09487]
- KEAP1 (105475619): kelch-like protein 19 [K10456]
- SUMO1 (105468081): small ubiquitin-related modifier 1 [K12160]
- SUMO2 (105469154): small ubiquitin-related modifier 2 [K12160]
- SUMO3 (105472510): small ubiquitin-related modifier 3 [K12160]
- 112423183: small ubiquitin-related modifier 1-like [K12160]
- NPPC (105473924): natriuretic peptide C [K12336]
- ARHGEF2 (105498267): Rho guanine nucleotide exchange factor 2 [K12791]
- CAV2 (105475647): caveolin-2 isoform X1 [K12958]
- CAV3 (105477644): caveolin-3 [K12959]
- NOS3 (105474900): nitric oxide synthase, endothelial isoform X1 [K13242; EC 1.14.13.39]
- BMPR1B (105464217): bone morphogenetic protein receptor type-1B isoform X1 [K13578; EC 2.7.11.30]
- ACVR2B (105480207): activin receptor type-2B isoform X1 [K13596; EC 2.7.11.30]
- SQSTM1 (105483997): sequestosome-1 isoform X1 [K14381]
- CCL2 (105485162): C-C motif chemokine 2 precursor [K14624]
- PIAS4 (105485384): E3 SUMO-protein ligase PIAS4 isoform X1 [K16065; EC 2.3.2.27]
- SDC4 (105496534): syndecan 4 [K16338]
- EDN1 (105482433): endothelin-1 [K16366]
- PDGFB (105464425): platelet-derived growth factor subunit B [K17386]
- KLF2 (105493383): krueppel-like factor 2 [K17845]
- PRKCZ (105496712): protein kinase C zeta type isoform X1 [K18952; EC 2.7.11.13]
- DUSP1 (105480878): dual specificity protein phosphatase 1 [K21278; EC 3.1.3.16, 3.1.3.48]
- GSTP1 (105469690): glutathione S-transferase P [K23790; EC 2.5.1.18]
